One subsystem of Path2Models BMID000000141291, a genome-scale metabolic model of Canis familiaris: 8 reactions and 12 genes.
The model assigns no subsystems; reactions are grouped by the KEGG pathway of their KEGG reaction, so a group may be only a fragment of its pathway. Arrows are two-way because the pipeline did not curate directions.

1. MNXR59973_i, EC 2.4.1.175
   UDP + MNXM9291 <=> UDP-N-acetyl-alpha-D-galactosamine + MNXM9256  (intracellular)
   Genes: CHSY3 or CSGALNACT1 or CSGALNACT2 or CHPF or CHSY1

2. MNXR59972_i, EC 2.4.1.226
   UDP + MNXM9256 <=> UDP-alpha-D-glucuronate(3-) + MNXM9285  (intracellular)
   Genes: CHSY3 or 482807 or CHPF or CHSY1

3. MNXR59970_i, EC 2.4.1.174
   UDP + MNXM9285 <=> UDP-N-acetyl-alpha-D-galactosamine + 3-beta-D-Glucuronosyl-3-beta-D-galactosyl-4-beta-D-galactosyl-O-beta-D-xylosylprotein  (intracellular)
   Genes: CSGALNACT1 or CSGALNACT2

4. UDPglucuronate:3-beta-D-galactosyl-4-beta-D-galactosyl-O-beta-D-xylosylprotein D-glucuronosyltransferase, EC 2.4.1.135
   UDP + 3-beta-D-Glucuronosyl-3-beta-D-galactosyl-4-beta-D-galactosyl-O-beta-D-xylosylprotein <=> 3-beta-D-Galactosyl-4-beta-D-galactosyl-O-beta-D-xylosylprotein + UDP-alpha-D-glucuronate(3-)  (intracellular)
   Genes: B3GAT3

5. MNXR59969_i, EC 2.4.1.134
   UDP + 3-beta-D-Galactosyl-4-beta-D-galactosyl-O-beta-D-xylosylprotein <=> UDP-alpha-D-galactose + MNXM9277  (intracellular)
   Genes: B3GALT6

6. MNXR59968_i, EC 2.4.1.133
   UDP + MNXM9277 <=> UDP-alpha-D-galactose + D-Xylosylprotein  (intracellular)
   Genes: B4GALT7

7. MNXR59967_i, EC 2.4.2.26
   H(+) + UDP + D-Xylosylprotein <=> UDP-alpha-D-xylose + Protein serine  (intracellular)
   Genes: XYLT2 or XYLT1

8. Chondroitin-D-glucuronate 5-epimerase, EC 5.1.3.19
   Chondroitin <=> Dermatan  (intracellular)
   Genes: DSE

Genes: B3GAT3, XYLT2, XYLT1, B4GALT7, CHSY3, CSGALNACT1, CSGALNACT2, CHPF, CHSY1, 482807, B3GALT6, DSE

Subsystem: Glycosaminoglycan biosynthesis - chondroitin sulfate / dermatan sulfate